TRNA-queuosine biosynthesis in Pseudomonas leptonychotis

Class: tRNA modification. Proteins placed by automatic annotation (unreviewed entries).

Member: preQ1 synthase (EC 1.7.1.13). Genes: queF (D8779_18250, A0A4T1ZTP3)
  7-aminomethyl-7-carbaguanine + 2 NADP(+) = 7-cyano-7-carbaguanine + 2 NADPH + 3 H(+) [RHEA:13409]
Member: tRNA-guanosine(34) preQ1 transglycosylase (EC 2.4.2.29). Genes: tgt (D8779_02425, A0A4T2A0P7)
  7-aminomethyl-7-carbaguanine + guanosine(34) in tRNA = 7-aminomethyl-7-carbaguanosine(34) in tRNA + guanine [RHEA:24104]
Member: S-adenosylmethionine:tRNA ribosyltransferase-isomerase (EC 2.4.99.17). Genes: queA (D8779_02430, A0A4T1ZYB0)
  7-aminomethyl-7-carbaguanosine(34) in tRNA + S-adenosyl-L-methionine = epoxyqueuosine(34) in tRNA + adenine + L-methionine + 2 H(+) [RHEA:32155]
Member: epoxyqueuosine reductase (EC 1.17.99.6). Genes: queG (D8779_04575, A0A4T1ZZB1)
  epoxyqueuosine(34) in tRNA + AH2 = queuosine(34) in tRNA + A + H2O [RHEA:32159]
